A KEGG organism pathway
Organism: Enoplosus armatus (old wife) (Eukaryotes > Animals > Fishes > other Teleostei)
Derived from the reference map by orthology, which does not show that the pathway is active here.
Only part of this genome's gene assignments is listed here.

Reactions:
- 2-Oxo-3-hydroxy-4-phosphobutanoate <=> O-Phospho-4-hydroxy-L-threonine. O-Phospho-4-hydroxy-L-threonine + 2-Oxoglutarate <=> 2-Oxo-3-hydroxy-4-phosphobutanoate + L-Glutamate (R05085, EC 2.6.1.52). Catalysed by phosphoserine aminotransferase: psat1 (139284411).
- Pyridoxine phosphate => Pyridoxal phosphate. Pyridoxine phosphate + Oxygen <=> Hydrogen peroxide + Pyridoxal phosphate (R00278, EC 1.4.3.5). Catalysed by pyridoxamine 5'-phosphate oxidase: pnpo (139303638).
- Pyridoxal phosphate => Pyridoxal. Pyridoxal phosphate + H2O <=> Pyridoxal + Orthophosphate (R00173, EC 3.1.3.74). Catalysed by pyridoxal phosphatase: pdxp (139284450); pyridoxal phosphate phosphatase PHOSPHO2: phospho2 (139289069).
- Pyridoxal => 4-Pyridoxate. Pyridoxal + Oxygen + H2O <=> 4-Pyridoxate + Hydrogen peroxide (R01709, EC 1.2.3.1). Catalysed by aldehyde oxidase: aox6 (139306488).
- Pyridoxine <=> Pyridoxal. Pyridoxine + Oxygen <=> Pyridoxal + Hydrogen peroxide (R01711, EC 1.4.3.5). Catalysed by pyridoxamine 5'-phosphate oxidase: pnpo.
- Pyridoxine phosphate => Pyridoxine. Pyridoxine + Orthophosphate <=> Pyridoxine phosphate + H2O (R01911, EC 3.1.3.74). Catalysed by pyridoxal phosphatase: pdxp; pyridoxal phosphate phosphatase PHOSPHO2: phospho2.
- Pyridoxamine phosphate => Pyridoxal phosphate. Pyridoxamine phosphate + H2O + Oxygen <=> Pyridoxal phosphate + Ammonia + Hydrogen peroxide (R00277, EC 1.4.3.5). Catalysed by pyridoxamine 5'-phosphate oxidase: pnpo.
- Pyridoxamine <=> Pyridoxal. Pyridoxamine + H2O + Oxygen <=> Pyridoxal + Ammonia + Hydrogen peroxide (R01710, EC 1.4.3.5). Catalysed by pyridoxamine 5'-phosphate oxidase: pnpo.
- Pyridoxamine phosphate => Pyridoxamine. Pyridoxamine + Orthophosphate <=> Pyridoxamine phosphate + H2O (R02494, EC 3.1.3.74). Catalysed by pyridoxal phosphatase: pdxp; pyridoxal phosphate phosphatase PHOSPHO2: phospho2.

Name of this pathway: Vitamin B6 metabolism - Enoplosus armatus (old wife)
KEGG pathway earm00750
Class: Metabolism > Metabolism of cofactors and vitamins
